Glycosylphosphatidylinositol-anchor biosynthesis in Phoenix dactylifera

Class: Glycolipid biosynthesis. Proteins placed by automatic annotation (unreviewed entries).

Other members. Genes: LOC103698060 (A0A8B7BJ74), LOC103704630 (A0A8B7BVE1), LOC103704937 (A0A8B7BW81), LOC103707324 (A0A8B7C1X1), LOC103709585 (A0A8B7C7A3), LOC103712409 (A0A8B7CE15), LOC103721221 (A0A8B7CZK2), LOC103721509 (A0A8B7D057), LOC103695446 (A0A8B8IZ50), LOC103715812 (A0A8B8ZBN8), LOC103697338 (A0A8B8ZSK1), LOC103723285 (A0A8B8ZY00), LOC103721745 (A0A8B9A5J5), LOC103723332 (A0A8B9A5L3), LOC103712896 (A0A8B9A8Q8), LOC120103906 (A0A8B9AC26), LOC103719617 (A0A8B9AHA1)
